Glycolysis / Gluconeogenesis in Natronohydrobacter thiooxidans AH01
Subsystem of EMBL GEMs Natronohydrobacter thiooxidans AH01, a genome-scale metabolic model of Natronohydrobacter thiooxidans AH01. It holds 21 reactions and 30 genes.
The model file names no subsystems; reactions are grouped by the subsystem or pathway that their identifiers have in BiGG, VMH, KEGG or MetaCyc, so a group may be only a fragment of its pathway.

1. Enolase (ENO), EC 4.2.1.11
   D-Glycerate 2-phosphate <=> H2O + Phosphoenolpyruvate  (cytosol)
   Genes: WP_071797679.1

2. Pyruvate kinase (PYK), EC 2.7.1.40
   ADP + H+ + Phosphoenolpyruvate => ATP + Pyruvate  (cytosol)
   Genes: WP_071795126.1 or WP_071799013.1

3. Pyruvate dehydrogenase (PDH), EC 2.3.1.12
   Coenzyme A + Nicotinamide adenine dinucleotide + Pyruvate => Acetyl-CoA + CO2 + Nicotinamide adenine dinucleotide - reduced  (cytosol)
   Genes: (WP_071795543.1 and WP_071796514.1 and WP_071796517.1) or (WP_071796514.1 and WP_071796517.1 and WP_071796519.1)

4. Glycine-cleavage complex (GCCc), EC 1.8.1.4
   Nicotinamide adenine dinucleotide + Dihydrolipolprotein => H+ + Nicotinamide adenine dinucleotide - reduced + Lipoylprotein  (cytosol)
   Genes: WP_071797363.1

5. Hexokinase (D-glucose:ATP) (HEX1), EC 2.7.1.2
   ATP + D-Glucose => ADP + D-Glucose 6-phosphate + H+  (cytosol)
   Genes: WP_071796860.1 or WP_071797886.1

6. Glucose-6-phosphate isomerase (PGI), EC 5.3.1.9
   D-Glucose 6-phosphate <=> D-Fructose 6-phosphate  (cytosol)
   Genes: WP_071798849.1

7. Fructose 6-phosphate aldolase (F6PA), EC 4.1.2
   D-Fructose 6-phosphate <=> Dihydroxyacetone + Glyceraldehyde 3-phosphate  (cytosol)

8. Fructose-bisphosphate aldolase (FBA), EC 4.1.2.13
   D-Fructose 1,6-bisphosphate <=> Dihydroxyacetone phosphate + Glyceraldehyde 3-phosphate  (cytosol)
   Genes: WP_071795353.1 or WP_071798952.1

9. Triose-phosphate isomerase (TPI), EC 5.3.1.1
   Dihydroxyacetone phosphate <=> Glyceraldehyde 3-phosphate  (cytosol)
   Genes: WP_071795631.1 or WP_071796401.1

10. Glyceraldehyde-3-phosphate dehydrogenase (GAPD), EC 1.2.1.59
   Glyceraldehyde 3-phosphate + Nicotinamide adenine dinucleotide + Phosphate <=> 3-Phospho-D-glyceroyl phosphate + H+ + Nicotinamide adenine dinucleotide - reduced  (cytosol)
   Genes: WP_071799113.1 or WP_071799115.1

11. Glyceraldehyde-3-phosphate dehydrogenase (NAD(P)+) (phosphorylating) (GAPDi_nadp), EC 1.2.1.59
   3-Phospho-D-glyceroyl phosphate + H+ + Nicotinamide adenine dinucleotide phosphate - reduced => Glyceraldehyde 3-phosphate + Nicotinamide adenine dinucleotide phosphate + Phosphate  (cytosol)
   Genes: WP_071798003.1 or WP_071799113.1

12. Phosphoglycerate kinase (PGK), EC 2.7.2.3
   3-Phospho-D-glycerate + ATP <=> 3-Phospho-D-glyceroyl phosphate + ADP  (cytosol)
   Genes: WP_071796401.1

13. Phosphofructokinase (PFK), EC 2.7.1.11
   ATP + D-Fructose 6-phosphate => ADP + D-Fructose 1,6-bisphosphate + H+  (cytosol)
   Genes: WP_071798297.1

14. Fructose-bisphosphatase (FBP), EC 3.1.3.11
   D-Fructose 1,6-bisphosphate + H2O => D-Fructose 6-phosphate + Phosphate  (cytosol)
   Genes: WP_084657479.1

15. PEPCK re (PEPCK_re), EC 4.1.1.32
   GTP + Oxaloacetate => CO2 + GDP + Phosphoenolpyruvate  (cytosol)
   Genes: WP_071798058.1

16. Phosphoglycerate mutase (PGM), EC 5.4.2.12
   D-Glycerate 2-phosphate <=> 3-Phospho-D-glycerate  (cytosol)
   Genes: WP_071795722.1 or WP_071795880.1 or WP_071797201.1 or WP_071799459.1

17. 1,4-alpha-glucan branching enzyme (glycogen -> bglycogen) (GLBRAN2), EC 2.4.1.18
   Glycogen => Branching glycogen  (cytosol)
   Genes: WP_071798317.1

18. Glycogen debranching enzyme (bglycogen -> glycogen) (GLDBRAN2), EC 2.4.1.18
   Branching glycogen => Glycogen  (cytosol)
   Genes: WP_071798320.1

19. Glycogen phosphorylase (GLCP)
   Glycogen + Phosphate => D-Glucose 1-phosphate  (cytosol)
   Genes: WP_071798317.1

20. Glucose-1-phosphate adenylyltransferase (GLGC), EC 2.7.7.27
   ATP + D-Glucose 1-phosphate + H+ => ADPglucose + Diphosphate  (cytosol)
   Genes: WP_071796962.1 or WP_071798318.1

21. Glycogen synthase (ADPGlc) (GLCS1), EC 2.4.1.21
   ADPglucose => ADP + Glycogen + H+  (cytosol)
   Genes: WP_071799227.1